Molybdopterin biosynthesis in Orlajensenia flava

Class: Cofactor biosynthesis. Proteins placed by automatic annotation (unreviewed entries).

Member: molybdopterin molybdotransferase (EC 2.10.1.1). Genes: E6C70_13765 (A0A4S4FLL5)
  adenylyl-molybdopterin + molybdate = Mo-molybdopterin + AMP + H(+) [RHEA:35047]
Member: GTP 3',8-cyclase (EC 4.1.99.22). Genes: moaA (E6C70_13740, A0A4S4FM99)
  GTP + AH2 + S-adenosyl-L-methionine = (8S)-3',8-cyclo-7,8-dihydroguanosine 5'-triphosphate + 5'-deoxyadenosine + L-methionine + A + H(+) [RHEA:49576]
Member: cyclic pyranopterin monophosphate synthase (EC 4.6.1.17). Genes: moaC (E6C70_13760, A0A4S4FNC0)
  (8S)-3',8-cyclo-7,8-dihydroguanosine 5'-triphosphate = cyclic pyranopterin phosphate + diphosphate [RHEA:49580]
